L-homocysteine biosynthesis in Solirubrobacter pauli

Class: Amino-acid biosynthesis. Proteins placed by automatic annotation (unreviewed entries).

Sub-pathway: L-homocysteine from S-adenosyl-L-homocysteine
Step 1 of 1: adenosylhomocysteinase (EC 3.13.2.1). Genes: ahcY (C8N24_1072, A0A660LBG1)
  S-adenosyl-L-homocysteine + H2O = L-homocysteine + adenosine [RHEA:21708]
